Pathway: Exopolysaccharide biosynthesis - Sphingobium fuliginis KK22
KEGG pathway sbar00543
Organism: Sphingobium fuliginis KK22 (Prokaryotes > Bacteria > Alphaproteobacteria > Sphingobium)
Derived from the reference map by orthology, which does not show that the pathway is active here.
Class: Metabolism > Glycan biosynthesis and metabolism

[Genes]
  H5V43_02725: sugar transferase [K20997]
  H5V43_01120: serine acetyltransferase [K00640; EC 2.3.1.30]
  H5V43_07050: serine acetyltransferase [K00640; EC 2.3.1.30]
  H5V43_20160: WecB/TagA/CpsF family glycosyltransferase [K13657; EC 2.4.1.252]
  H5V43_20185: polysaccharide biosynthesis protein GumK [K13659; EC 2.4.1.264]
  H5V43_20175: glycosyltransferase family 2 protein [K16555; EC 2.4.-.-]
  H5V43_20165: glycosyltransferase family 2 protein [K16562; EC 2.4.-.-]
  H5V43_20170: polysaccharide pyruvyl transferase family protein [K16563]
